Lysine degradation I

Organism: Corymbia citriodora
Source: Plant Reactome R-CCI-1119446; GO: L-lysine catabolic process (GO:0019477)

Inferred computationally, by protein orthology, from the curated rice pathway; names of forms and residue numbers follow that pathway's proteins.

Parent pathway: Amino acid catabolism

Steps:

Step 1. Lysine decarboxylase
Equation: L-Lys → CO2 + cadaverine
Takes place in: cytosol
Catalysed by: gene-BT93_C0088, lysine decarboxylase activity (EC 4.1.1.18)
Where:
  L-Lys = L-lysinium(1+)

Participating genes (1): gene-BT93_C0088